D-alanine biosynthesis in Lentibacillus amyloliquefaciens

Class: Amino-acid biosynthesis. Proteins placed by automatic annotation (unreviewed entries).

Sub-pathway: D-alanine from L-alanine
Step 1 of 1: alanine racemase (EC 5.1.1.1). Genes: AOX59_17815 (A0A0U3WKB2), AOX59_11450 (A0A0U4EF18)
  L-alanine = D-alanine [RHEA:20249]
